Minicystis-rosea (paromita98/RECONSTRUCTION-OF-GENOME-SCALE-METABOLIC-MODEL): sulfur oxidation I (aerobic)
Organism: Minicystis rosea
3 reactions.

- H2O + O2 + S => H+ + Sulfite in the cytosol. Sulfur:oxygen oxidoreductase (EC 1.13.11.18), no gene assigned.
- H2O + O2 + S-Sulfanylglutathione => 2 H+ + GSH + Sulfite in the cytosol. S-sulfanylglutathione:oxygen oxidoreductase (EC 1.13.11.18), no gene assigned. KEGG R08678; MetaNetX MNXR112193.
- H+ + GSH + S <=> S-Sulfanylglutathione in the cytosol. R08677 (EC 1.13.11.18), no gene assigned.